Organism: Pediococcus claussenii ATCC BAA-344. Proteins placed by automatic annotation (unreviewed entries).

Member: glycine hydroxymethyltransferase (EC 2.1.2.1). Genes: glyA (PECL_659, G8PCG6)
  (6R)-5,10-methylene-5,6,7,8-tetrahydrofolate + glycine + H2O = (6S)-5,6,7,8-tetrahydrofolate + L-serine [RHEA:15481]
Member: methylenetetrahydrofolate reductase (NADH) (EC 1.5.1.54); methylenetetrahydrofolate reductase [NAD(P)H] (EC 1.5.1.20). Genes: metF (PECL_307, G8PAR0)
  (6S)-5-methyl-5,6,7,8-tetrahydrofolate + NAD(+) = (6R)-5,10-methylene-5,6,7,8-tetrahydrofolate + NADH + H(+) [RHEA:19821]
Member: formate--tetrahydrofolate ligase (EC 6.3.4.3). Genes: fhs1 (PECL_1010, G8PDE3)
  (6S)-5,6,7,8-tetrahydrofolate + formate + ATP = (6R)-10-formyltetrahydrofolate + ADP + phosphate [RHEA:20221]
Member: methylenetetrahydrofolate dehydrogenase (NADP(+)) (EC 1.5.1.5); methenyltetrahydrofolate cyclohydrolase (EC 3.5.4.9). Genes: folD (PECL_1063, G8PDJ6)
  (6R)-5,10-methylene-5,6,7,8-tetrahydrofolate + NADP(+) = (6R)-5,10-methenyltetrahydrofolate + NADPH [RHEA:22812]
  (6R)-5,10-methenyltetrahydrofolate + H2O = (6R)-10-formyltetrahydrofolate + H(+) [RHEA:23700]

Pathway: tetrahydrofolate interconversion (one-carbon metabolism) in Pediococcus claussenii ATCC BAA-344.
